4-aminobutanoate degradation I

Organism: Malus domestica
Source: MdomesticaCyc enzyme list, placed on PMN pathways by enzyme name (computationally predicted pathway/genome database)

Steps:
1. 4-aminobutanoate + 2-oxoglutarate => succinate semialdehyde + L-glutamate (EC 2.6.1.19; GABATRANSAM-RXN)
   enzyme: 4-aminobutyrate aminotransferase, encoded by MD07G1158900, MD09G1139200, MD17G1128700
2. succinate semialdehyde + H2O + NAD+ => succinate + NADH + 2 H+ (EC 1.2.1.24; SUCCINATE-SEMIALDEHYDE-DEHYDROGENASE-RXN)
   enzyme: succinate semialdehyde dehydrogenase (NAD+), encoded by MD05G1238300, MD10G1216600

Genes (5): MD07G1158900, MD09G1139200, MD17G1128700, MD05G1238300, MD10G1216600

Identifier: PWY-6535
Synonyms: γ-amino-butyrate shunt; GABA degradation; 4-aminobutyrate degradation I; 4-aminobutanoic acid degradation I
Pathway class: 4-Aminobutanoate Degradation
Part of: GABA shunt II
Linked pathways: 4-aminobutanoate -> putrescine degradation I -> putrescine degradation II; succinate -> TCA cycle I (prokaryotic)
Evidence in the reference record: experimental

Summary (from the reference record of this pathway):
General Background 4-aminobutanoate (GABA) is the major inhibitory neurotransmitter in the mammalian brain. Recent findings suggest that GABA has a role as a signal molecule in plants as well [PMID 15003233]. In animals and plants GABA is produced by the cytosolic enzyme glutamate decarboxylase. The most common path for GABA degradation involves transamination to succinate semialdehyde, followed by oxidation to succinate. Diiferent variants of both enzymes are known. The amino-group acceptor for the transamination can be either 2-oxoglutarate (e.g. in mammalian brain [PMID 13044808]) or pyruvate (e.g. in the plant Arabidopsis thaliana ler ). Different variants of the second enzyme, succinate semialdehyde dehydrogenase, were shown to possess different cofactor requirement, for either NAD+, NADP+, or NAD(P)+. The action of glutamate decarboxylase, γ-aminobutyrate aminotransferase and succinate semialdehyde dehydrogenase, combined, defines a short pathway known as the "GABA shunt", since it can channel glutamate into the TCA cycle I (prokaryotic), bypassing two steps of that cycle. While there is no evidence for a special role for GABA in bacteria, the capabillity to degrade it exists in many strains. GABA is present in the environment as a product of plant and animal tissue decay, and many bacteria can synthesize GABA as an intermediate in the degradation of putrescine (see putrescine degradation). The first indication for a bacterial pathway for GABA degradation was found in Pseudomonas fluorescens [PMID 13654294, 13654295]. While some organisms, like Pseudomonas fluorescens, can grow on GABA as the sole carbon and nitrogen source, others, such as Bacillus subtilis, can grow on it only as a nitrogen source [PMID 8951816, 12123465]. About This Pathway This variant of the pathway includes a 2-oxoglutarate-dependent 4-aminobutyrate transaminase and an NAD+-dependent dehydrogenase. This combination of enzymes has been documented in bacteria and animals and in some plants. The transaminase found in animals and bacteria utilizes 2-oxoglutarate (e.g. in mammalian brain [PMID 13044808]). While this form of enzyme appears to be a minor form in plants, studies of ripening tomatoes have shown that in this plant 2-oxoglutarate-dependent activity is significantly higher (4200 times) than pyruvate-dependent activity [PMID 18713763]. Regarding the hydrogenase, NAD-specific variant have been studied from many bacteria, fungi, plants and animals [PMID 6995433, 18713763, 3190233].
